Organism: Brenneria alni. Proteins placed by automatic annotation (unreviewed entries).

Member: aldose 1-epimerase (EC 5.1.3.3). Genes: BIY29_14240 (A0A421DLC8)
  alpha-D-glucose = beta-D-glucose [RHEA:10264]

Pathway: hexose metabolism (carbohydrate metabolism) in Brenneria alni.
